Fructose and mannose metabolism in Eubacterium sp 3 1 31
Subsystem of AGORA2 Eubacterium sp 3 1 31, a genome-scale metabolic model of Eubacterium sp 3 1 31, version 2.01. It holds 4 reactions and 15 genes.

reaction | equation | compartment | EC | gene rule | PMID
FBA2: D-Fructose 1-Phosphate D-Glyceraldehyde-3-Phosphate-Lyase | D-Fructose 1-phosphate ⇌ Dihydroxyacetone phosphate + D-Glyceraldehyde | cytosol | 4.1.2.13 | HMPREF0984_RS08510 or HMPREF0984_RS08015 or HMPREF0984_RS08795 or HMPREF0984_RS14120 or HMPREF0984_RS08790 | -
M1PD: mannitol-1-phosphate 5-dehydrogenase | D-Mannitol 1-phosphate + NAD+ ⇌ D-Fructose 6-phosphate + H+ + NADH | cytosol | 1.1.1.17 | HMPREF0984_RS11340 | -
MAN6PI: Mannose-6-Phosphate Isomerase | D-Mannose 6-phosphate ⇌ D-Fructose 6-phosphate | cytosol | 5.3.1.8 | (HMPREF0984_RS12455 or HMPREF0984_RS12630 or HMPREF0984_RS11280 or HMPREF0984_RS11320 or HMPREF0984_RS01635 or HMPREF0984_RS07280 or HMPREF0984_RS07270) or HMPREF0984_RS12525 | -
PMANM: Phosphomannomutase | D-Mannose 1-phosphate ⇌ D-Mannose 6-phosphate | cytosol | 5.4.2.8 | HMPREF0984_RS14325 | -